MapMan bin: Vesicle trafficking > post-Golgi trafficking > coat protein recruiting
Species: Panicum hallii
Database: MapMan bin assignment (PLAZA 5.0)
Identifier: 22.3.2
Parent bin: Vesicle trafficking > post-Golgi trafficking
Child terms with annotated genes: Vesicle trafficking > post-Golgi trafficking > coat protein recruiting > ARF-GTPase (12); Vesicle trafficking > post-Golgi trafficking > coat protein recruiting > ARF-GTPase guanyl-nucleotide exchange (8); Vesicle trafficking > post-Golgi trafficking > coat protein recruiting > ARF-GTPase activation (14)

Vesicle trafficking > post-Golgi trafficking > coat protein recruiting > ARF-GTPase (12):
Pahal.1G359500, Pahal.5G116200, Pahal.5G420900, Pahal.1G023300, Pahal.6G092600, Pahal.9G005100, Pahal.3G234900, Pahal.9G037700, Pahal.9G366400, Pahal.4G257200, Pahal.8G218500, Pahal.2G091000

Vesicle trafficking > post-Golgi trafficking > coat protein recruiting > ARF-GTPase guanyl-nucleotide exchange (8):
Pahal.1G070800, Pahal.2G411800, Pahal.3G434100, Pahal.4G080000, Pahal.4G109000, Pahal.9G142200, Pahal.9G388800, Pahal.9G533000

Vesicle trafficking > post-Golgi trafficking > coat protein recruiting > ARF-GTPase activation (14):
Pahal.1G075000 Pahal.1G316400 Pahal.1G376000 Pahal.2G327600 Pahal.2G411200 Pahal.3G300400 Pahal.4G086500 Pahal.5G018700 Pahal.5G115800 Pahal.6G282700 Pahal.9G006500 Pahal.9G373700 Pahal.9G483100 Pahal.9G512200
